A KEGG organism pathway
Organism: Arcobacter acticola (Prokaryotes > Bacteria > Campylobacterota > Arcobacter)
The steps and any description are KEGG's general ones. This genome's genes are matched to them by orthology.

[Reactions]
- 3-[(3aS,4S,5R,7aS)-5-Hydroxy-7a-methyl-1-oxooctahydro-1H-inden-4-yl]-3-oxopropanoyl-CoA => Acetyl-CoA + (3aS,4S,5R,7aS)-5-Hydroxy-7a-methyl-1-oxooctahydro-1H-indene-4-carboxyl-CoA. 3-[(3aS,4S,5R,7aS)-5-Hydroxy-7a-methyl-1-oxooctahydro-1H-inden-4-yl]-3-oxopropanoyl-CoA + CoA <=> (3aS,4S,5R,7aS)-5-Hydroxy-7a-methyl-1-oxooctahydro-1H-indene-4-carboxyl-CoA + Acetyl-CoA (R13479, EC 2.3.1.16). Catalysed by acetyl-CoA acyltransferase: fadI (AACT_1927).
- 9-Carboxy-6-methyl-3,7-dioxononanoyl-CoA => Acetyl-CoA + 7-Carboxy-4-methyl-5-oxoheptanoyl-CoA. 9-Carboxy-6-methyl-3,7-dioxononanoyl-CoA + CoA <=> 7-Carboxy-4-methyl-5-oxoheptanoyl-CoA + Acetyl-CoA (R13483, EC 2.3.1.16). Catalysed by acetyl-CoA acyltransferase: fadI.
- 3,24-Dioxocholest-4-en-26-oyl-CoA => Propanoyl-CoA + 3-Oxochol-4-en-24-oyl-CoA. 3,24-Dioxocholest-4-en-26-oyl-CoA + CoA <=> 3-Oxochol-4-en-24-oyl-CoA + Propanoyl-CoA (R13467, EC 2.3.1.16). Catalysed by acetyl-CoA acyltransferase: fadI.
- 3,22-Dioxochol-4-en-24-oyl-CoA => Acetyl-CoA + 3-Oxopregnene-20-carboxyl-CoA. 3,22-Dioxochol-4-en-24-oyl-CoA + CoA <=> 3-Oxopregnene-20-carboxyl-CoA + Acetyl-CoA (R13471, EC 2.3.1.16). Catalysed by acetyl-CoA acyltransferase: fadI.

This pathway is Steroid degradation - Arcobacter acticola.
KEGG pathway paco00984
Class: Metabolism > Xenobiotics biodegradation and metabolism
